L-tryptophan degradation via kynurenine pathway in Paracoccus sanguinis

Class: Amino-acid degradation. Proteins placed by automatic annotation (unreviewed entries).

Sub-pathway: L-kynurenine from L-tryptophan
Step 1 of 2: tryptophan 2,3-dioxygenase (EC 1.13.11.11). Genes: kynA (SAMN05444276_1011322, A0A1H2ULD9)
  L-tryptophan + O2 = N-formyl-L-kynurenine [RHEA:24536]
